Organism: Brachypodium distachyon
Source: MapMan bin assignment (PLAZA 5.0)

Genes assigned to this bin (5):
LOC100841101, LOC100831495, LOC100836792, LOC100845194, LOC100838931

MapMan bin: Phytohormone action > strigolactone > biosynthesis > monooxygenase (MAX1)
Identifier: 11.9.1.4
Parent bin: Phytohormone action > strigolactone > biosynthesis
